A KEGG organism pathway
Organism: Nibribacter ruber (Prokaryotes > Bacteria > Bacteroidota > Nibribacter)
Genes are placed on KEGG's reference pathway by orthology. The organism may not use every step.

## Reaction sequence 1
(1) D-Glucose 1-phosphate => dTDP-glucose. dTTP + D-Glucose 1-phosphate <=> Diphosphate + dTDP-glucose (R02328, EC 2.7.7.24). Catalysed by glucose-1-phosphate thymidylyltransferase: GU926_11975, rfbA (GU926_13120), GU926_13430.
(2) dTDP-glucose => dTDP-4-oxo-6-deoxy-D-glucose. dTDP-glucose <=> dTDP-4-oxo-6-deoxy-D-glucose + H2O (R06513, EC 4.2.1.46). Catalysed by dTDP-glucose 4,6-dehydratase: rfbB (GU926_13110), GU926_17060.
(3) dTDP-4-oxo-6-deoxy-D-glucose <=> dTDP-4-dehydro-beta-L-rhamnose (R06514, EC 5.1.3.13). Catalysed by dTDP-4-dehydrorhamnose 3,5-epimerase: rfbC (GU926_14510).
(4) dTDP-4-dehydro-beta-L-rhamnose => dTDP-L-rhamnose. dTDP-L-rhamnose + NADP+ <=> dTDP-4-dehydro-beta-L-rhamnose + NADPH + H+ (R02777, EC 1.1.1.133). Catalysed by dTDP-4-dehydrorhamnose reductase: rfbD (GU926_15555), GU926_16700.

## Reaction sequence 2
(1) UDP-N-acetyl-alpha-D-glucosamine => UDP-N-acetyl-2-amino-2-deoxy-D-glucuronate. UDP-N-acetyl-alpha-D-glucosamine + 2 NAD+ + H2O <=> UDP-N-acetyl-2-amino-2-deoxy-D-glucuronate + 2 NADH + 2 H+ (R00421, EC 1.1.1.136). Catalysed by UDP-N-acetyl-D-glucosamine/UDP-N-acetyl-D-galactosamine dehydrogenase: GU926_13100.
(2) UDP-N-acetyl-2-amino-2-deoxy-D-glucuronate <=> UDP-N-acetyl-D-galactosaminuronic acid (R08706, EC 5.1.3.45). Catalysed by UDP-N-acetylglucosamine/UDP-N-acetyl-alpha-D-glucosaminouronate 4-epimerase: GU926_13115.
(3) From the substrate of step 1: UDP-N-acetyl-alpha-D-glucosamine <=> UDP-N-acetyl-D-galactosamine (R00418, EC 5.1.3.7). Catalysed by UDP-N-acetylglucosamine/UDP-N-acetyl-alpha-D-glucosaminouronate 4-epimerase: GU926_13115.
(4) UDP-N-acetyl-D-galactosamine => UDP-N-acetyl-D-galactosaminuronic acid. UDP-N-acetyl-D-galactosamine + 2 NAD+ + H2O <=> UDP-N-acetyl-D-galactosaminuronic acid + 2 NADH + 2 H+ (R06894, EC 1.1.1.-). Catalysed by UDP-N-acetyl-D-glucosamine/UDP-N-acetyl-D-galactosamine dehydrogenase: GU926_13100.

## Reaction sequence 3 (genes listed for only part of it)
(1) UDP-N-acetyl-alpha-D-glucosamine => UDP-N-acetyl-2-amino-2-deoxy-D-glucuronate. Reaction R00421 (GU926_13100), as in step 1 of reaction sequence 2.
(2) UDP-N-acetyl-2-amino-2-deoxy-D-glucuronate => UDP-2-acetamido-2-deoxy-alpha-D-ribo-hex-3-uluronate. UDP-N-acetyl-2-amino-2-deoxy-D-glucuronate + NAD+ <=> UDP-2-acetamido-2-deoxy-alpha-D-ribo-hex-3-uluronate + NADH + H+ (R10140, EC 1.1.1.335). Catalysed by UDP-N-acetyl-2-amino-2-deoxyglucuronate dehydrogenase: GU926_01120.
(3) UDP-2-acetamido-2-deoxy-alpha-D-ribo-hex-3-uluronate => UDP-2-acetamido-3-amino-2,3-dideoxy-alpha-D-glucuronate. UDP-2-acetamido-2-deoxy-alpha-D-ribo-hex-3-uluronate + L-Glutamate <=> UDP-2-acetamido-3-amino-2,3-dideoxy-alpha-D-glucuronate + 2-Oxoglutarate (R10141, EC 2.6.1.98). Catalysed by UDP-2-acetamido-2-deoxy-ribo-hexuluronate aminotransferase: GU926_01115.
(4) UDP-2-acetamido-3-amino-2,3-dideoxy-alpha-D-glucuronate => UDP-2,3-diacetamido-2,3-dideoxy-alpha-D-glucuronate. Acetyl-CoA + UDP-2-acetamido-3-amino-2,3-dideoxy-alpha-D-glucuronate <=> CoA + UDP-2,3-diacetamido-2,3-dideoxy-alpha-D-glucuronate (R10100, EC 2.3.1.201). Catalysed by UDP-2-acetamido-3-amino-2,3-dideoxy-glucuronate N-acetyltransferase: GU926_13095.
(5) UDP-2,3-diacetamido-2,3-dideoxy-alpha-D-glucuronate => UDP-2,3-diacetamido-2,3-dideoxy-alpha-D-mannuronate. Reaction R09600. No gene is listed for this step.

## Further reactions
UDP-glucose => UDP-glucuronate. UDP-glucose + H2O + 2 NAD+ <=> UDP-glucuronate + 2 NADH + 2 H+ (R00286, EC 1.1.1.22). Catalysed by UDPglucose 6-dehydrogenase: GU926_17055.
dTDP-4-amino-4,6-dideoxy-D-galactose => dTDP-4-acetamido-4,6-dideoxy-alpha-D-galactose. Acetyl-CoA + dTDP-4-amino-4,6-dideoxy-D-galactose <=> CoA + dTDP-4-acetamido-4,6-dideoxy-alpha-D-galactose (R10142, EC 2.3.1.210). Catalysed by dTDP-4-amino-4,6-dideoxy-D-galactose acyltransferase: GU926_17025.
D-Mannose 1-phosphate <=> GDP-mannose. GTP + D-Mannose 1-phosphate <=> Diphosphate + GDP-mannose (R00885, EC 2.7.7.13). Catalysed by mannose-1-phosphate guanylyltransferase: GU926_16845.

## Other genes on the map
galE (GU926_13105): UDP-glucose 4-epimerase GalE [K01784; EC 5.1.3.2]
glf (GU926_15550): UDP-galactopyranose mutase [K01854; EC 5.4.99.9]
GU926_15890: NAD-dependent epimerase/dehydratase family protein [K08679; EC 5.1.3.6]
GU926_04930: phosphoheptose isomerase [K01809; EC 5.3.1.8]
glmM (GU926_13575): phosphoglucosamine mutase [K01840; EC 5.4.2.8]

Name of this pathway: O-Antigen nucleotide sugar biosynthesis - Nibribacter ruber
KEGG pathway nib00541
Class: Metabolism > Glycan biosynthesis and metabolism

## Modules complete in this genome
CMP-KDO biosynthesis, ribulose-5P => CMP-KDO (M00063)
ADP-LDmanHep biosynthesis, sedoheptulose-7P => ADP-LDmanHep (M00064)
dTDP-L-Rha biosynthesis, Glc-1P => dTDP-L-Rha (M00793)
UDP-GalNAcA biosynthesis, UDP-GlcNAc => UDP-GalNAcA (M01036)
